Organism: Eucalyptus grandis
Source: EgrandisCyc enzyme list, placed on PMN pathways by enzyme name (computationally predicted pathway/genome database)

Reactions in order:
1. 5,6,7,8-tetrahydrobiopterin + L-tyrosine + dioxygen => L-dopa + 4a-hydroxy-L-erythro-5,6,7,8-tetrahydrobiopterin (EC 1.14.16.2)
   no enzyme is linked to this step in the database
2. L-dopa + 2-oxoglutarate <=> 3-(3,4-dihydroxyphenyl)pyruvate + L-glutamate (EC 2.6.1.49)
   no enzyme is linked to this step in the database
3. 3-(3,4-dihydroxyphenyl)pyruvate + NAD(P)H + H+ => (R)-3-(3,4-dihydroxyphenyl)lactate + NAD(P)+ (EC 1.1.1.237)
   enzyme: hydroxyphenyllactate dehydrogenase, encoded by Eucgr.F03036, Eucgr.J02960
4. (R)-3-(3,4-dihydroxyphenyl)lactate + (E)-caffeoyl-CoA => rosmarinate + coenzyme A (EC 2.3.1.140)
   enzyme: rosmarinic acid synthase, encoded by Eucgr.C02832
5. L-phenylalanine => trans-cinnamate + ammonium (EC 4.3.1.25, 4.3.1.24)
   enzyme: phenylalanine ammonia-lyase, encoded by Eucgr.G02848, Eucgr.G02849, Eucgr.G02850, Eucgr.G02851, Eucgr.G02852, Eucgr.A01144, Eucgr.J01079, Eucgr.J00907, Eucgr.C03570
6. H+ + trans-cinnamate + dioxygen + NADPH => H2O + NADP+ + 4-coumarate (EC 1.14.13.11)
   enzyme: cinnamate 4-hydroxylase, encoded by Eucgr.J01844, Eucgr.C00065
7. 4-coumarate + coenzyme A + ATP => (E)-4-coumaroyl-CoA + AMP + diphosphate (EC 6.2.1.12)
   enzyme: 4-coumarate--CoA ligase, encoded by Eucgr.F02933, Eucgr.F02934, Eucgr.F02902, Eucgr.F02917, Eucgr.F02932, Eucgr.B03502, Eucgr.I02260, Eucgr.C02284, Eucgr.K00087
8. (R+)-3-(4-hydroxyphenyl)lactate + (E)-4-coumaroyl-CoA => 4-coumaroyl-4'-hydroxyphenyllactate + coenzyme A (EC 2.3.1.-)
   no enzyme is linked to this step in the database
9. 4-coumaroyl-4'-hydroxyphenyllactate + a reduced [NADPH-hemoprotein reductase] + dioxygen => 4-coumaroyl-3',4'-dihydroxyphenyllactate + an oxidized [NADPH-hemoprotein reductase] + H2O (EC 1.14.14.-)
   no enzyme is linked to this step in the database
10. 4-coumaroyl-3',4'-dihydroxyphenyllactate + a reduced [NADPH-hemoprotein reductase] + dioxygen => rosmarinate + an oxidized [NADPH-hemoprotein reductase] + H2O (EC 1.14.14.-)
   no enzyme is linked to this step in the database
11. 4-coumaroyl-4'-hydroxyphenyllactate + a reduced [NADPH-hemoprotein reductase] + dioxygen => caffeoyl-4'-hydroxyphenyllactate + an oxidized [NADPH-hemoprotein reductase] + H2O (EC 1.14.14.-)
   no enzyme is linked to this step in the database
   follows step 8
12. caffeoyl-4'-hydroxyphenyllactate + a reduced [NADPH-hemoprotein reductase] + dioxygen => rosmarinate + an oxidized [NADPH-hemoprotein reductase] + H2O (EC 1.14.14.-)
   no enzyme is linked to this step in the database
13. L-tyrosine + 2-oxoglutarate <=> 3-(4-hydroxyphenyl)pyruvate + L-glutamate (EC 2.6.1.1, 2.6.1.57, 2.6.1.5, 2.6.1.27)
   enzyme: tyrosine aminotransferase, encoded by Eucgr.H02519, Eucgr.A01848, Eucgr.A01840, Eucgr.A01845, Eucgr.A01853, Eucgr.F02571, Eucgr.F01171, Eucgr.K00141
14. 3-(4-hydroxyphenyl)pyruvate + NAD(P)H + H+ => (R+)-3-(4-hydroxyphenyl)lactate + NAD(P)+ (EC 1.1.1.237)
   enzyme: (R+)-3-(4-hydroxyphenyl)lactate:NADP+ oxidoreductase, encoded by Eucgr.F03036, Eucgr.J02960

Genes (31): Eucgr.F03036, Eucgr.J02960, Eucgr.C02832, Eucgr.G02848, Eucgr.G02849, Eucgr.G02850, Eucgr.G02851, Eucgr.G02852, Eucgr.A01144, Eucgr.J01079, Eucgr.J00907, Eucgr.C03570, Eucgr.J01844, Eucgr.C00065, Eucgr.F02933, Eucgr.F02934, Eucgr.F02902, Eucgr.F02917, Eucgr.F02932, Eucgr.B03502, Eucgr.I02260, Eucgr.C02284, Eucgr.K00087, Eucgr.H02519, Eucgr.A01848, Eucgr.A01840, Eucgr.A01845, Eucgr.A01853, Eucgr.F02571, Eucgr.F01171, Eucgr.K00141

This is the pathway superpathway of rosmarinic acid biosynthesis

Identifier: PWY-5071
Pathway class: Cinnamate Biosynthesis
Sub-pathways: rosmarinic acid biosynthesis II; rosmarinic acid biosynthesis I
Linked pathways: L-tyrosine -> L-tyrosine biosynthesis II
Expected taxonomic range: Tracheophyta
Expected taxonomic range: Tracheophyta
References: PMID 12482446, 12721853, 11943155, 5484678, 15284489, 16133208, 7948897

Summary (from the reference record of this pathway):
General background: This superpathway illustrates the metabolic steps of the rosmarinic acid biosynthesis. Rosmarinic acid (RA) is an ester of caffeic acid and 3,4-dihydrophenyllactic acid and is widely spread in species of the Lamiaceae and Boraginaceae [PMID 12482446] but also occurs in lower plants such as ferns and hornworts [PMID 12721853]. Beside rosmarinic acid its 3'-O-β-glucoside (rosmarinic acid 3'-O-β-glucoside) has been identified in the hornwort Anthoceros agrestis [PMID 16133208] accumulating up to 1% of the cell dry weight. Other rosmarinic acid derivatives of biological importance are lithospermic acid, a conjugate of rosmarinic acid and caffeic acid, and lithospermic acid B a dimer of rosmarinic acid [PMID 12482446]. The biosynthesis of rosmarinic acid has been extensively studied for two reasons. Rosmarinic acid has been shown to be a useful compound with regard to medicine virtue and as food additive. In addition, RA is considered as a preformed, constitutively accumulated compound involved in the defense against microbes. The other reason was the challenge to unravel the interesting biosynthesis consisting of two parallel biosynthetic pathways that have to be regulated in a coordinated manner [PMID 11943155]. About the pathway: RA biosynthesis has been first investigated in Mentha arvense and Mentha piperita [PMID 5484678] confirming the involvement of two parallel pathways for the making of rosmarinic acid. The metabolic origin for the formation of the two crucial compounds coumaroyl-CoA and 4-hydroxyphenyllactate was identified as L-phenylalanine and L-tyrosine, respectively. The most experimental support for the RA biosynthesis has been obtained from species of the Lamiaceae family (Coleus blumei, Anchusa officinalis) elucidating the detailed enzymatic steps resulting in the formation of RA (rosmarinic acid biosynthesis I) [PMID 12482446]. Coumaroyl-CoA is one of the essential components being used for the assembly of rosmarinic acid. It is derived from L-phenylalanine in three well characterized enzymatic steps in plants catalyzed by L-phenylalanine-ammonia-lyase (PAL), cinnamic acid 4-hydroxylase (C4H) and 4-coumaric acid-CoA ligase (4CL) (compare phenylpropanoid biosynthesis, initial reactions). The other metabolic branch contributing to the biosynthesis of RA originates from L-tyrosine resulting in the formation of 4-hydroxyphenyllactate (4HPL). The two moieties of the parallel pathways are connected by rosmarinic acid synthase (RAS) catalyzing a transesterification reaction. The RAS accepted caffeoyl-CoA and 3,4-dihydroxyphenyllactic acid (DHPL) resulting in the formation of rosmarinic acid. It should be noted that only the R(+)-stereoisomer of 3,4-dihydroxyphenyllactic acid is accepted by the RAS. On the other side 4-coumaroyl-CoA and either DHPL or its monohydroxylated isomer, 4-hydroxyphenyllactic acid (pHPL) was converted to their corresponding coumaroyl-hydroxyphenyllactates. The enzymatic capability of RAS and the precedent enzyme hydroxypuruvate reductase [PMID 15284489] to accept different substrates (mono- or dihydroxylated forms of phenyllactates/phenylacetates) prompted the proposition for a potential second biosynthetic route for RA (rosmarinic acid biosynthesis II). The enzyme catalyzing the entry step into this potential pathway is tyrosine hydroxylase (EC 1.14.16.2) and has been purified from Portulaca grandiflora. The formation of L-3,4-dihydroxyphenylalanine (DOPA) can also be accomplished by the action of polyphenol oxidases (EC 1.10.3.1) (e.g. [PMID 7948897]). It is not known precisely at what stage or order in the rosmarinic acid biosynthesis the two hydroxygroups in the 3- and 3'-position of the phenolic rings of 4-coumaroyl-4'-hydroxyphenyllactate are introduced. These two last steps are catalyzed by two separate cytochrome P450 dependent monooxygenases introducing hydroxyl groups to the 3- and 3'-position of 4-coumaroyl-4'-hydroxyphenyllactate [PMID 11943155]. Whereas the 3-hydroxylation of this hydroxycinnamic acid ester has been established the 3'-hydroxylation has yet to be fully characterized.
